EMBL GEMs Thermicanus aegyptius DSM 12793: Arginine and proline metabolism
Organism: Thermicanus aegyptius DSM 12793
26 reactions and 27 genes.
The model file names no subsystems; reactions are grouped by the subsystem or pathway that their identifiers have in BiGG, VMH, KEGG or MetaCyc, so a group may be only a fragment of its pathway.

- S-Adenosyl-L-methionine + H+ => S-Adenosylmethioninamine + CO2 in the cytosol. Adenosylmethionine decarboxylase (EC 4.1.1.50), encoded by WP_028986737.1 or WP_028987713.1.
- S-Adenosylmethioninamine + Putrescine => 5-Methylthioadenosine + H+ + Spermidine in the cytosol. Spermidine synthase (EC 2.5.1.16), encoded by WP_005584947.1.
- 5-Methylthioadenosine + H2O => 5-Methylthio-D-ribose + Adenine in the cytosol. Methylthioadenosine nucleosidase (EC 3.2.2.9), encoded by WP_028987499.1.
- 5-Methylthio-D-ribose + ATP => ADP + H+ + 5-Methylthio-5-deoxy-D-ribose 1-phosphate in the cytosol. 5-methylthioribose kinase (EC 2.7.1.100), encoded by WP_005585479.1.
- 5-Methylthio-5-deoxy-D-ribose 1-phosphate <=> 5-Methylthio-5-deoxy-D-ribulose 1-phosphate in the cytosol. 5-methylthioribose-1-phosphate isomerase (EC 5.3.1.23), encoded by WP_039944513.1.
- 5-Methylthio-5-deoxy-D-ribulose 1-phosphate => H2O + 2,3-diketo-5-methylthio-1-phosphopentane in the cytosol. 5-Methylthio-5-deoxy-D-ribulose 1-phosphate dehydratase (EC 4.2.1.109), encoded by WP_084213587.1.
- 5-Methylthioadenosine + Phosphate => Adenine + 5-Methylthio-5-deoxy-D-ribose 1-phosphate in the cytosol. 5  methylthioadenosine phosphorylase (EC 2.4.2.28), encoded by WP_028987858.1.
- 2 ATP + L-Glutamine + H2O + Bicarbonate => 2 ADP + Carbamoyl phosphate + L-Glutamate + 2 H+ + Phosphate in the cytosol. Carbamoyl-phosphate synthase (glutamine-hydrolysing) (EC 6.3.5.5), encoded by WP_028987272.1 and WP_028987273.1.
- Carbamoyl phosphate + Ornithine <=> L-Citrulline + H+ + Phosphate in the cytosol. Ornithine carbamoyltransferase (EC 2.1.3.3), encoded by WP_084213467.1.
- L-Aspartate + ATP + L-Citrulline => AMP + N(omega)-(L-Arginino)succinate + H+ + Diphosphate in the cytosol. Argininosuccinate synthase (EC 6.3.4.5), encoded by WP_028987275.1.
- N(omega)-(L-Arginino)succinate <=> L-Arginine + Fumarate in the cytosol. Argininosuccinate lyase (EC 4.3.2.1), encoded by WP_084213646.1.
- L-Arginine + H+ => Agmatine + CO2 in the cytosol. Arginine decarboxylase (EC 4.1.1.19), encoded by WP_005581906.1.
- Agmatine + H2O => Putrescine + Urea in the cytosol. Agmatinase (EC 3.5.3.11), encoded by WP_005584946.1 or WP_028986823.1.
- Acetyl-CoA + L-Glutamate => N-Acetyl-L-glutamate + CoA + H+ in the cytosol. N-acetylglutamate synthase (EC 2.3.1.1), encoded by WP_084213509.1.
- N-Acetyl-L-glutamate + ATP => N-Acetyl-L-glutamyl 5-phosphate + ADP in the cytosol. Acetylglutamate kinase (EC 2.7.2.8), encoded by WP_005586550.1.
- N-Acetyl-L-glutamate 5-semialdehyde + NADP+ + Phosphate <=> N-Acetyl-L-glutamyl 5-phosphate + H+ + NADPH in the cytosol. N-acetyl-g-glutamyl-phosphate reductase (EC 1.2.1.38), encoded by WP_028987269.1.
- N2-Acetyl-L-ornithine + 2-Oxoglutarate <=> N-Acetyl-L-glutamate 5-semialdehyde + L-Glutamate in the cytosol. Acetylornithine transaminase (EC 2.6.1.11), encoded by WP_028987271.1.
- ATP + L-Glutamate => ADP + L-Glutamate 5-phosphate in the cytosol. Glutamate 5-kinase (EC 2.7.2.11), encoded by WP_028986743.1.
- L-Glutamate 5-phosphate + H+ + NADPH => L-Glutamate 5-semialdehyde + NADP+ + Phosphate in the cytosol. Glutamate-5-semialdehyde dehydrogenase (EC 1.2.1.41), encoded by WP_052329767.1.
- L-Glutamate 5-semialdehyde => 1-Pyrroline-5-carboxylate + H+ + H2O in the cytosol. L-glutamate 5-semialdehyde dehydratase (spontaneous), spontaneous (no gene).
- 1-Pyrroline-5-carboxylate + 2 H2O + NAD+ => L-Glutamate + H+ + NADH in the cytosol. 1-pyrroline-5-carboxylate dehydrogenase (EC 1.5.1.12), encoded by WP_005581962.1.
- L-Glutamate + 2-keto-4-methylthiobutyrate => 2-Oxoglutarate + L-Methionine in the cytosol. 2-keto-4-methylthiobutyrate transamination (EC 2.6.1.5, 2.6.1.57), encoded by WP_052330183.1.
- 2-Oxoglutarate + Ornithine => L-Glutamate + L-Glutamate 5-semialdehyde in the cytosol. Ornithine transaminase (EC 2.6.1.13), encoded by WP_028987271.1.
- 1-Pyrroline-5-carboxylate + 2 H+ + NADPH => NADP+ + L-Proline in the cytosol. Pyrroline-5-carboxylate reductase (EC 1.5.1.2), encoded by WP_028986386.1 or WP_052329867.1.
- 1-Pyrroline-5-carboxylate + 2 H+ + NADH => NAD+ + L-Proline in the cytosol. Pyrroline-5-carboxylate reductase(nadh) (EC 1.5.99.8), encoded by WP_052329867.1.
- H2O + NAD+ + Succinic semialdehyde => 2 H+ + NADH + Succinate in the cytosol. Succinate-semialdehyde dehydrogenase (NAD) (EC 1.2.1.24), encoded by WP_028987714.1.

Genes: WP_005586550.1, WP_084213509.1, WP_028987271.1, WP_028986737.1, WP_028987713.1, WP_005584946.1, WP_028986823.1, WP_028987269.1, WP_005581906.1, WP_084213646.1, WP_028987275.1, WP_028987272.1, WP_028987273.1, WP_052329767.1, WP_028986743.1, WP_084213587.1, WP_028987499.1, WP_028987858.1, WP_039944513.1, WP_005585479.1, WP_084213467.1, WP_005581962.1, WP_028986386.1, WP_052329867.1, WP_005584947.1, WP_028987714.1, WP_052330183.1